Pathway: Arginine biosynthesis - Limulus polyphemus (Atlantic horseshoe crab)
KEGG pathway lpol00220
Organism: Limulus polyphemus (Atlantic horseshoe crab) (Eukaryotes > Animals > other Arthropods > Chelicerates)
The steps and any description are KEGG's general ones. This genome's genes are matched to them by orthology.
Class: Metabolism > Amino acid metabolism

Ornithine-ammonia cycle (module M00978, partly present):
1) Ammonia => L-Glutamine. ATP + L-Glutamate + Ammonia <=> ADP + Orthophosphate + L-Glutamine (R00253, EC 6.3.1.2). Catalysed by glutamine synthetase: 106457158, 106462777, 106464618, 106475554.
2) L-Glutamine => Carbamoyl phosphate. 2 ATP + L-Glutamine + HCO3- + H2O <=> 2 ADP + Orthophosphate + L-Glutamate + Carbamoyl phosphate (R00575, EC 6.3.5.5). Catalysed by carbamoyl-phosphate synthase / aspartate carbamoyltransferase / dihydroorotase: rudimentary (106463332).
3) Carbamoyl phosphate => L-Citrulline. Reaction R01398. No gene is listed for this step.
4) L-Citrulline => N-(L-Arginino)succinate. ATP + L-Citrulline + L-Aspartate <=> AMP + Diphosphate + N-(L-Arginino)succinate (R01954, EC 6.3.4.5). Catalysed by argininosuccinate synthase: Ass (106459399).
5) N-(L-Arginino)succinate => L-Arginine. N-(L-Arginino)succinate <=> Fumarate + L-Arginine (R01086, EC 4.3.2.1). Catalysed by argininosuccinate lyase: Argl (106467115).
6) L-Arginine => CO2 + Ammonia. Reaction R13308. No gene is listed for this step.

Further reactions:
  L-Arginine => L-Ornithine + Urea. L-Arginine + H2O <=> L-Ornithine + Urea (R00551, EC 3.5.3.1). Catalysed by arginase: 106478391.
  L-Glutamate <=> Ammonia. L-Glutamate + NAD+ + H2O <=> 2-Oxoglutarate + Ammonia + NADH + H+ (R00243, EC 1.4.1.3). Catalysed by glutamate dehydrogenase (NAD(P)+): 106464053, 106465758.
  L-Glutamate <=> Ammonia. L-Glutamate + NADP+ + H2O <=> 2-Oxoglutarate + Ammonia + NADPH + H+ (R00248, EC 1.4.1.3). Catalysed by glutamate dehydrogenase (NAD(P)+): 106464053, 106465758.
  L-Arginine <=> L-Citrulline. 2 L-Arginine + 4 Oxygen + 3 NADPH + 3 H+ <=> 2 Nitric oxide + 2 L-Citrulline + 3 NADP+ + 4 H2O (R00557, EC 1.14.13.39). Catalysed by nitric-oxide synthase, inducible: 106465734, 106478486.
  L-Glutamine => Ammonia. L-Glutamine + H2O <=> L-Glutamate + Ammonia (R00256, EC 3.5.1.2, 6.3.5.5). Catalysed by glutaminase: 106462504, 106472866; carbamoyl-phosphate synthase / aspartate carbamoyltransferase / dihydroorotase: rudimentary.
  Urea => Ammonia + HCO3-. Urea + 2 H2O <=> HCO3- + 2 Ammonia (R13420, EC 3.5.1.5). Catalysed by urease: 106471710.
  2-Oxoglutarate => L-Glutamate. L-Alanine + 2-Oxoglutarate <=> Pyruvate + L-Glutamate (R00258, EC 2.6.1.2). Catalysed by alanine transaminase: 106469231, 106470690, 106471681, 106475294.
  2-Oxoglutarate => L-Glutamate. L-Aspartate + 2-Oxoglutarate <=> Oxaloacetate + L-Glutamate (R00355, EC 2.6.1.1). Catalysed by aspartate aminotransferase, cytoplasmic: Got1 (106462408); aspartate aminotransferase, mitochondrial: Got2 (106474906).

Compounds on the reference map, across all species:
CO2; Ammonia; L-Glutamate; 2-Oxoglutarate; L-Aspartate; L-Arginine; L-Glutamine; L-Ornithine; Urea; Fumarate; Carbamoyl phosphate; L-Citrulline; N-Acetylornithine; N-Acetyl-L-glutamate; Urea-1-carboxylate; N-Acetyl-L-glutamate 5-semialdehyde; N-(L-Arginino)succinate; N-Acetyl-L-glutamate 5-phosphate; N-Acetyl-L-citrulline; LysW-L-glutamate; LysW-L-glutamyl 5-phosphate; LysW-L-glutamate 5-semialdehyde; LysW-L-ornithine

Related pathways:
  Citrate cycle (TCA cycle); Pyrimidine metabolism; Alanine, aspartate and glutamate metabolism; Arginine and proline metabolism; D-Amino acid metabolism; Nitrogen metabolism
